# Fut2b
Organism: Mus musculus (translated from human by orthology)
Modification: phosphorylation
Evidence: text mining, prediction, high-throughput screens or automatic expansion of pathway diagrams; not curated as such by hand; the effect may be indirect

Proteins and sites reported downstream:
1. Dnm1l: Ser643 [REACH; PMID 27147971]